# Secondary metabolism > phenolics > flavonoid biosynthesis > dihydroflavonols > flavonoid 3'-hydroxylase

Organism: Panicum hallii
Source: MapMan bin assignment (PLAZA 5.0)

Genes assigned to this bin (2):
- Pahal.9G240000
- Pahal.8G149200

Identifier: 9.2.2.5.1
Parent bin: Secondary metabolism > phenolics > flavonoid biosynthesis > dihydroflavonols
